# Carbon fixation pathways in prokaryotes - Vibrio neptunius
KEGG pathway vnp00720
Organism: Vibrio neptunius (Prokaryotes > Bacteria > other Gammaproteobacteria > Vibrio)
The steps and any description are KEGG's general ones. This genome's genes are matched to them by orthology.
Class: Metabolism > Energy metabolism

Carbon fixation is an important pathway for autotrophs living in various environments. Plants and cyanobacteria fix CO2 as organic compounds using solar energy mainly by the reductive pentose phosphate cycle (also called Calvin cycle, Calvin-Benson cycle, or Calvin-Benson-Bassham cycle). There are, at least, five additional carbon fixation pathways known to exist in autotrophic bacteria and archaea, which differ in reducing compounds, energy source, and oxygen sensitivity of enzymes. (i) The reductive citric acid cycle (Arnon-Buchanan cycle) is found in microaerophiles and anaerobes, such as green sulfur bacteria. In one complete turn of this cycle, four molecules of CO2 are fixed by the enzymes that are sensitive to oxygen, resulting in the production of one molecule of oxaloacetate, which is itself an intermediate of the cycle. (ii) The reductive acetyl-CoA pathway (Wood-Ljungdahl pathway) is found in strictly anaerobic bacteria and archaea (Proteobacteria, Planctomycetes, Spirochaetes, and Euryarchaeota), some of which are methane-forming. A bifunctional enzyme, carbon monoxide dehydrogenase/acetyl-CoA synthase, catalyzes the reactions from CO2 to CO and from CO2 to a methyl group, and then to generate acetyl-CoA. (iii) The 3-hydroxypropionate bicycle is found in some green non-sulphur bacteria of the family Chloroflexaceae. In one complete turn of this bicycle, three molecules of bicarbonate are converted into one molecule of pyruvate. In addition, this bicycle provides the secondary benefit of useful intermediates for biosynthesis: acetyl-CoA, glyoxylate, and succinyl-CoA. (iv) The hydroxypropionate-hydroxybutyrate cycle is found in aerobic Crenarchaeota, Acidianus, Metallosphaera, and Sulfolobales. Some of the intermediates and the carboxylation reactions are the same as in the 3-hydroxypropionate bicycle. One complete turn of this cycle generates two molecules of acetyl-CoA, one of which is reutilized in the the cycle and the other is removed for cell material biosynthesis. (v) The dicarboxylate-hydroxybutyrate cycle was named after its intermediates: succinate (a kind of dicarboxylate) and hydroxybutyrate. This cycle has been found only in Ignicoccus hospitals, a strictly anaerobic hyperthermophilic archaea. Recent genome study suggests that this cycle may exist in Desulfurococcales (to which Ignicoccus belongs) and Thermoproteales (a taxon close to the origin of archaea). The first half of the cycle, from acetyl-CoA to succinate-CoA, corresponds to the reductive citric acid cycle and the latter half of the cycle, from succinate-CoA to two molecules of acetyl-CoA, corresponds to the hydroxypropionate-hydroxybutyrate cycle.

[Phosphate acetyltransferase-acetate kinase pathway, acetyl-CoA => acetate (module M00579, complete in this genome)]
(1) Acetyl-CoA <=> Acetyl phosphate. Acetyl-CoA + Orthophosphate <=> CoA + Acetyl phosphate (R00230, EC 2.3.1.8). Catalysed by phosphate acetyltransferase: pta (KW548_12950).
(2) Acetyl phosphate <=> Acetate. ATP + Acetate <=> ADP + Acetyl phosphate (R00315, EC 2.7.2.1). Catalysed by acetate kinase: KW548_12945, KW548_17195.

[Reductive citrate cycle (Arnon-Buchanan cycle) (module M00173, partly present)]
(1) Acetyl-CoA => Pyruvate. Reaction R01196 or R10866. No gene is listed for this step.
(2) Pyruvate => Phosphoenolpyruvate. ATP + Pyruvate + H2O <=> AMP + Phosphoenolpyruvate + Orthophosphate (R00199, EC 2.7.9.2). Catalysed by pyruvate, water dikinase: KW548_10765, ppsA (KW548_19050).
(3) Phosphoenolpyruvate => Oxaloacetate. Reaction R00345. No gene is listed for this step.
(4) Oxaloacetate => (S)-Malate. (S)-Malate + NAD+ <=> Oxaloacetate + NADH + H+ (R00342, EC 1.1.1.37). Catalysed by malate dehydrogenase: mdh (KW548_00095), mdh (KW548_16445).
(5) (S)-Malate <=> Fumarate. (S)-Malate <=> Fumarate + H2O (R01082, EC 4.2.1.2). Catalysed by fumarate hydratase, class I: KW548_12265; fumarate hydratase, class II: KW548_22775.
(6) Fumarate <=> Succinate. Quinone + Succinate <=> Hydroquinone + Fumarate (R02164, EC 1.3.5.1). Catalysed by succinate dehydrogenase iron-sulfur subunit: KW548_14660; succinate dehydrogenase cytochrome b subunit: sdhC (KW548_14675); succinate dehydrogenase membrane anchor subunit: sdhD (KW548_14670); succinate dehydrogenase flavoprotein subunit: frdA (KW548_00925); succinate dehydrogenase iron-sulfur subunit: KW548_00930; succinate dehydrogenase subunit C: frdC (KW548_00935); succinate dehydrogenase subunit D: frdD (KW548_00940).
(7) Succinate => Succinyl-CoA. ATP + Succinate + CoA <=> ADP + Orthophosphate + Succinyl-CoA (R00405, EC 6.2.1.5). Catalysed by succinyl-CoA synthetase alpha subunit: sucD (KW548_14640); succinyl-CoA synthetase beta subunit: sucC (KW548_14645).
(8) Succinyl-CoA => 2-Oxoglutarate. Reaction R01197. No gene is listed for this step.
(9) 2-Oxoglutarate => Isocitrate. Isocitrate + NADP+ <=> 2-Oxoglutarate + CO2 + NADPH + H+ (R00267, EC 1.1.1.42). Catalysed by isocitrate dehydrogenase: KW548_07535.
(10) Isocitrate => cis-Aconitate. Isocitrate <=> cis-Aconitate + H2O (R01900, EC 4.2.1.3). Catalysed by aconitate hydratase 2 / 2-methylisocitrate dehydratase: acnB (KW548_04495).
(11) cis-Aconitate => Citrate. Citrate <=> cis-Aconitate + H2O (R01325, EC 4.2.1.3). Catalysed by aconitate hydratase 2 / 2-methylisocitrate dehydratase: acnB.
(12) Citrate => (3S)-Citryl-CoA. Reaction R01322. No gene is listed for this step.
(13) (3S)-Citryl-CoA => Oxaloacetate + Acetyl-CoA. Reaction R00354. No gene is listed for this step.

[Further reactions]
Acetyl-CoA => Malonyl-CoA. ATP + Acetyl-CoA + HCO3- <=> ADP + Orthophosphate + Malonyl-CoA (R00742, EC 6.4.1.2). Catalysed by acetyl-CoA carboxylase, biotin carboxylase subunit: accC (KW548_00785); acetyl-CoA carboxylase carboxyl transferase subunit beta: accD (KW548_11510), accD (KW548_14265); acetyl-CoA carboxylase biotin carboxyl carrier protein: accB (KW548_00780).
Acetoacetyl-CoA => Acetyl-CoA. 2 Acetyl-CoA <=> CoA + Acetoacetyl-CoA (R00238, EC 2.3.1.9). Catalysed by acetyl-CoA C-acetyltransferase: KW548_23780.
10-Formyltetrahydrofolate => 5,10-Methenyltetrahydrofolate. 5,10-Methenyltetrahydrofolate + H2O <=> 10-Formyltetrahydrofolate + H+ (R01655, EC 3.5.4.9). Catalysed by methylenetetrahydrofolate dehydrogenase (NADP+) / methenyltetrahydrofolate cyclohydrolase: folD (KW548_14000).
5,10-Methenyltetrahydrofolate => 5,10-Methylenetetrahydrofolate. 5,10-Methylenetetrahydrofolate + NADP+ <=> 5,10-Methenyltetrahydrofolate + NADPH (R01220, EC 1.5.1.5). Catalysed by methylenetetrahydrofolate dehydrogenase (NADP+) / methenyltetrahydrofolate cyclohydrolase: folD.
5,10-Methylenetetrahydrofolate => 5-Methyltetrahydrofolate. 5-Methyltetrahydrofolate + NAD+ <=> 5,10-Methylenetetrahydrofolate + NADH + H+ (R07168, EC 1.5.1.54). Catalysed by methylenetetrahydrofolate reductase (NADH): metF (KW548_01000).

[Compounds on the reference map, across all species]
CO2; Pyruvate; Acetyl-CoA; 2-Oxoglutarate; Acetate; Oxaloacetate; Succinate; Glyoxylate; Formate; Phosphoenolpyruvate; Malonyl-CoA; Succinyl-CoA; Propanoyl-CoA; Tetrahydrofolate; Fumarate; 5,10-Methylenetetrahydrofolate; (S)-Malate; Citrate; 3-Oxopropanoate; Acetyl phosphate; Succinate semialdehyde; 10-Formyltetrahydrofolate; CO; HCO3-; Isocitrate; Acetoacetyl-CoA; cis-Aconitate; 5-Methyltetrahydrofolate; 5,10-Methenyltetrahydrofolate; (3S)-Citryl-CoA; (S)-Methylmalonyl-CoA; Crotonoyl-CoA; Propenoyl-CoA; 4-Hydroxybutanoic acid; (3S)-Citramalyl-CoA; 3-Hydroxypropanoate; (S)-3-Hydroxybutanoyl-CoA; (R)-Methylmalonyl-CoA; L-Malyl-CoA; 3-Hydroxypropionyl-CoA; L-erythro-3-Methylmalyl-CoA; 2-Methylfumaryl-CoA; 4-Hydroxybutyryl-CoA; 3-Methylfumaryl-CoA

[Modules complete in this genome]
Phosphate acetyltransferase-acetate kinase pathway, acetyl-CoA => acetate (M00579)

[Related pathways]
Carbon fixation by Calvin cycle
